A KEGG organism pathway
Organism: Pasteurella dagmatis (Prokaryotes > Bacteria > other Gammaproteobacteria > Pasteurella)
Derived from the reference map by orthology, which does not show that the pathway is active here.

[Genes]
wecA (4362423_00539): undecaprenyl-phosphate alpha-N-acetylglucosaminyl 1-phosphate transferase [K02851; EC 2.7.8.33, 2.7.8.35]

The pathway described above: O-Antigen repeat unit biosynthesis - Pasteurella dagmatis
KEGG pathway pdag00542
Class: Metabolism > Glycan biosynthesis and metabolism
